MAPK signaling pathway - yeast in Saccharomyces eubayanus
Subsystem of Saccharomyces_eubayanus (Yeast-Species-GEMs, models), a genome-scale metabolic model of Saccharomyces eubayanus. It holds 30 reactions and 13 genes.

1. 1,3-beta-glucan synthase, EC 2.4.1.34
   UDP-D-glucose [cytoplasm] → (1->3)-beta-D-glucan [cell envelope] + H+ [cytoplasm] + UDP [cytoplasm]
   Genes: (A0A0L8RK38_SACEU and A0A0L8RNH6_SACEU) or (A0A0L8RK38_SACEU and A0A0L8RNH6_SACEU) or (A0A0L8REL5_SACEU and A0A0L8RNH6_SACEU) or A0A0L8RK38_SACEU or A0A0L8RK38_SACEU or A0A0L8REL5_SACEU
   KEGG R03118; MetaNetX MNXR107959

2. catalase, EC 1.11.1.6
   2 hydrogen peroxide → 2 H2O + oxygen  (cytoplasm)
   Genes: A0A0L8RK92_SACEU
   MetaNetX MNXR96455

3. catalase, EC 1.11.1.6
   2 hydrogen peroxide → 2 H2O + oxygen  (peroxisome)
   Genes: A0A0L8RPJ1_SACEU
   MetaNetX MNXR96455

4. glycerol-3-phosphate dehydrogenase (NAD), EC 1.1.1.8
   dihydroxyacetone phosphate + H+ + NADH → glycerol 3-phosphate + NAD  (cytoplasm)
   Genes: A0A0L8RLD9_SACEU or A0A0L8RHT8_SACEU
   KEGG R00842; MetaNetX MNXR99876

5. glycerol-3-phosphate dehydrogenase (NAD), EC 1.1.1.8
   dihydroxyacetone phosphate + H+ + NADH → glycerol 3-phosphate + NAD  (mitochondrion)
   Genes: A0A0L8RLD9_SACEU or A0A0L8RHT8_SACEU
   KEGG R00842; MetaNetX MNXR99876

6. L-lactaldehyde:NADP+ 1-oxidoreductase, EC 1.1.1.-, 1.1.1.21, 1.1.1.265, 1.1.1.283
   H+ + methylglyoxal + NADPH → (S)-lactaldehyde + NADP(+)  (cytoplasm)
   Genes: A0A0L8RIB1_SACEU or A0A0L8RIY0_SACEU or A0A0L8RHL4_SACEU or A0A0L8RF08_SACEU or A0A0L8RIY0_SACEU
   KEGG R02260; MetaNetX MNXR101010

7. phosphatidylinositol 4-kinase (1-16:0, 2-16:1), cell envelope, EC 2.7.1.67
   ATP + 1-phosphatidyl-1D-myo-inositol (1-16:0, 2-16:1) → H+ + ADP + 1-phosphatidyl-1D-myo-inositol 4-phosphate (1-16:0, 2-16:1)  (cell envelope)
   Genes: A0A0L8RFI0_SACEU

8. PI 4-P 5-kinase (1-16:0, 2-16:1), cell envelope, EC 2.7.1.68
   ATP + 1-phosphatidyl-1D-myo-inositol 4-phosphate (1-16:0, 2-16:1) → H+ + ADP + 1-phosphatidyl-1D-myo-inositol 4,5-bisphosphate (1-16:0, 2-16:1)  (cell envelope)
   Genes: A0A0L8RPF0_SACEU

9. phosphatidylinositol 4-kinase (1-16:1, 2-16:1), cell envelope, EC 2.7.1.67
   ATP + 1-phosphatidyl-1D-myo-inositol (1-16:1, 2-16:1) → H+ + ADP + 1-phosphatidyl-1D-myo-inositol 4-phosphate (1-16:1, 2-16:1)  (cell envelope)
   Genes: A0A0L8RFI0_SACEU

10. PI 4-P 5-kinase (1-16:1, 2-16:1), cell envelope, EC 2.7.1.68
   ATP + 1-phosphatidyl-1D-myo-inositol 4-phosphate (1-16:1, 2-16:1) → H+ + ADP + 1-phosphatidyl-1D-myo-inositol 4,5-bisphosphate (1-16:1, 2-16:1)  (cell envelope)
   Genes: A0A0L8RPF0_SACEU

11. phosphatidylinositol 4-kinase (1-18:0, 2-16:1), cell envelope, EC 2.7.1.67
   ATP + 1-phosphatidyl-1D-myo-inositol (1-18:0, 2-16:1) → H+ + ADP + 1-phosphatidyl-1D-myo-inositol 4-phosphate (1-18:0, 2-16:1)  (cell envelope)
   Genes: A0A0L8RFI0_SACEU

12. PI 4-P 5-kinase (1-18:0, 2-16:1), cell envelope, EC 2.7.1.68
   ATP + 1-phosphatidyl-1D-myo-inositol 4-phosphate (1-18:0, 2-16:1) → H+ + ADP + 1-phosphatidyl-1D-myo-inositol 4,5-bisphosphate (1-18:0, 2-16:1)  (cell envelope)
   Genes: A0A0L8RPF0_SACEU

13. phosphatidylinositol 4-kinase (1-18:1, 2-16:1), cell envelope, EC 2.7.1.67
   ATP + 1-phosphatidyl-1D-myo-inositol (1-18:1, 2-16:1) → H+ + ADP + 1-phosphatidyl-1D-myo-inositol 4-phosphate (1-18:1, 2-16:1)  (cell envelope)
   Genes: A0A0L8RFI0_SACEU

14. PI 4-P 5-kinase (1-18:1, 2-16:1), cell envelope, EC 2.7.1.68
   ATP + 1-phosphatidyl-1D-myo-inositol 4-phosphate (1-18:1, 2-16:1) → H+ + ADP + 1-phosphatidyl-1D-myo-inositol 4,5-bisphosphate (1-18:1, 2-16:1)  (cell envelope)
   Genes: A0A0L8RPF0_SACEU

15. phosphatidylinositol 4-kinase (1-16:0, 2-18:1), cell envelope, EC 2.7.1.67
   ATP + 1-phosphatidyl-1D-myo-inositol (1-16:0, 2-18:1) → H+ + ADP + 1-phosphatidyl-1D-myo-inositol 4-phosphate (1-16:0, 2-18:1)  (cell envelope)
   Genes: A0A0L8RFI0_SACEU

16. PI 4-P 5-kinase (1-16:0, 2-18:1), cell envelope, EC 2.7.1.68
   ATP + 1-phosphatidyl-1D-myo-inositol 4-phosphate (1-16:0, 2-18:1) → H+ + ADP + 1-phosphatidyl-1D-myo-inositol 4,5-bisphosphate (1-16:0, 2-18:1)  (cell envelope)
   Genes: A0A0L8RPF0_SACEU

17. phosphatidylinositol 4-kinase (1-16:1, 2-18:1), cell envelope, EC 2.7.1.67
   ATP + 1-phosphatidyl-1D-myo-inositol (1-16:1, 2-18:1) → H+ + ADP + 1-phosphatidyl-1D-myo-inositol 4-phosphate (1-16:1, 2-18:1)  (cell envelope)
   Genes: A0A0L8RFI0_SACEU

18. PI 4-P 5-kinase (1-16:1, 2-18:1), cell envelope, EC 2.7.1.68
   ATP + 1-phosphatidyl-1D-myo-inositol 4-phosphate (1-16:1, 2-18:1) → H+ + ADP + 1-phosphatidyl-1D-myo-inositol 4,5-bisphosphate (1-16:1, 2-18:1)  (cell envelope)
   Genes: A0A0L8RPF0_SACEU

19. phosphatidylinositol 4-kinase (1-18:0, 2-18:1), cell envelope, EC 2.7.1.67
   ATP + 1-phosphatidyl-1D-myo-inositol (1-18:0, 2-18:1) → H+ + ADP + 1-phosphatidyl-1D-myo-inositol 4-phosphate (1-18:0, 2-18:1)  (cell envelope)
   Genes: A0A0L8RFI0_SACEU

20. PI 4-P 5-kinase (1-18:0, 2-18:1), cell envelope, EC 2.7.1.68
   ATP + 1-phosphatidyl-1D-myo-inositol 4-phosphate (1-18:0, 2-18:1) → H+ + ADP + 1-phosphatidyl-1D-myo-inositol 4,5-bisphosphate (1-18:0, 2-18:1)  (cell envelope)
   Genes: A0A0L8RPF0_SACEU

21. phosphatidylinositol 4-kinase (1-18:1, 2-18:1), cell envelope, EC 2.7.1.67
   ATP + 1-phosphatidyl-1D-myo-inositol (1-18:1, 2-18:1) → H+ + ADP + 1-phosphatidyl-1D-myo-inositol 4-phosphate (1-18:1, 2-18:1)  (cell envelope)
   Genes: A0A0L8RFI0_SACEU

22. PI 4-P 5-kinase (1-18:1, 2-18:1), cell envelope, EC 2.7.1.68
   ATP + 1-phosphatidyl-1D-myo-inositol 4-phosphate (1-18:1, 2-18:1) → H+ + ADP + 1-phosphatidyl-1D-myo-inositol 4,5-bisphosphate (1-18:1, 2-18:1)  (cell envelope)
   Genes: A0A0L8RPF0_SACEU

23. PI 4-P 5-kinase (1-16:0, 2-16:1), nucleus, EC 2.7.1.68
   ATP + 1-phosphatidyl-1D-myo-inositol 4-phosphate (1-16:0, 2-16:1) → ADP + H+ + 1-phosphatidyl-1D-myo-inositol 4,5-bisphosphate (1-16:0, 2-16:1)  (nucleus)
   Genes: A0A0L8RPF0_SACEU

24. PI 4-P 5-kinase (1-16:1, 2-16:1), nucleus, EC 2.7.1.68
   ATP + 1-phosphatidyl-1D-myo-inositol 4-phosphate (1-16:1, 2-16:1) → ADP + H+ + 1-phosphatidyl-1D-myo-inositol 4,5-bisphosphate (1-16:1, 2-16:1)  (nucleus)
   Genes: A0A0L8RPF0_SACEU

25. PI 4-P 5-kinase (1-18:0, 2-16:1), nucleus, EC 2.7.1.68
   ATP + 1-phosphatidyl-1D-myo-inositol 4-phosphate (1-18:0, 2-16:1) → ADP + H+ + 1-phosphatidyl-1D-myo-inositol 4,5-bisphosphate (1-18:0, 2-16:1)  (nucleus)
   Genes: A0A0L8RPF0_SACEU

26. PI 4-P 5-kinase (1-18:1, 2-16:1), nucleus, EC 2.7.1.68
   ATP + 1-phosphatidyl-1D-myo-inositol 4-phosphate (1-18:1, 2-16:1) → ADP + H+ + 1-phosphatidyl-1D-myo-inositol 4,5-bisphosphate (1-18:1, 2-16:1)  (nucleus)
   Genes: A0A0L8RPF0_SACEU

27. PI 4-P 5-kinase (1-16:0, 2-18:1), nucleus, EC 2.7.1.68
   ATP + 1-phosphatidyl-1D-myo-inositol 4-phosphate (1-16:0, 2-18:1) → ADP + H+ + 1-phosphatidyl-1D-myo-inositol 4,5-bisphosphate (1-16:0, 2-18:1)  (nucleus)
   Genes: A0A0L8RPF0_SACEU

28. PI 4-P 5-kinase (1-16:1, 2-18:1), nucleus, EC 2.7.1.68
   ATP + 1-phosphatidyl-1D-myo-inositol 4-phosphate (1-16:1, 2-18:1) → ADP + H+ + 1-phosphatidyl-1D-myo-inositol 4,5-bisphosphate (1-16:1, 2-18:1)  (nucleus)
   Genes: A0A0L8RPF0_SACEU

29. PI 4-P 5-kinase (1-18:0, 2-18:1), nucleus, EC 2.7.1.68
   ATP + 1-phosphatidyl-1D-myo-inositol 4-phosphate (1-18:0, 2-18:1) → ADP + H+ + 1-phosphatidyl-1D-myo-inositol 4,5-bisphosphate (1-18:0, 2-18:1)  (nucleus)
   Genes: A0A0L8RPF0_SACEU

30. PI 4-P 5-kinase (1-18:1, 2-18:1), nucleus, EC 2.7.1.68
   ATP + 1-phosphatidyl-1D-myo-inositol 4-phosphate (1-18:1, 2-18:1) → ADP + H+ + 1-phosphatidyl-1D-myo-inositol 4,5-bisphosphate (1-18:1, 2-18:1)  (nucleus)
   Genes: A0A0L8RPF0_SACEU

Genes: A0A0L8RK38_SACEU, A0A0L8RNH6_SACEU, A0A0L8REL5_SACEU, A0A0L8RK92_SACEU, A0A0L8RPJ1_SACEU, A0A0L8RLD9_SACEU, A0A0L8RHT8_SACEU, A0A0L8RIB1_SACEU, A0A0L8RIY0_SACEU, A0A0L8RHL4_SACEU, A0A0L8RF08_SACEU, A0A0L8RFI0_SACEU, A0A0L8RPF0_SACEU